Molybdopterin biosynthesis in Novosphingobium silvae

Class: Cofactor biosynthesis. Proteins placed by automatic annotation (unreviewed entries).

Member: molybdopterin synthase (EC 2.8.1.12). Genes: GR702_01060 (A0A7X4GCZ6)
  2 [molybdopterin-synthase sulfur-carrier protein]-C-terminal-Gly-aminoethanethioate + cyclic pyranopterin phosphate + H2O = molybdopterin + 2 [molybdopterin-synthase sulfur-carrier protein]-C-terminal Gly-Gly + 2 H(+) [RHEA:26333]
Member: molybdopterin molybdotransferase (EC 2.10.1.1). Genes: GR702_03480 (A0A7X4K667)
  adenylyl-molybdopterin + molybdate = Mo-molybdopterin + AMP + H(+) [RHEA:35047]
Member: GTP 3',8-cyclase (EC 4.1.99.22). Genes: moaA (GR702_01070, A0A7X4GDG7)
  GTP + AH2 + S-adenosyl-L-methionine = (8S)-3',8-cyclo-7,8-dihydroguanosine 5'-triphosphate + 5'-deoxyadenosine + L-methionine + A + H(+) [RHEA:49576]
Member: cyclic pyranopterin monophosphate synthase (EC 4.6.1.17). Genes: moaC (GR702_03475, A0A7X4K664)
  (8S)-3',8-cyclo-7,8-dihydroguanosine 5'-triphosphate = cyclic pyranopterin phosphate + diphosphate [RHEA:49580]
Other members. Genes: moaB (GR702_10585, A0A7X4K7H3)
